D-Amino acid metabolism - Thermoflexus hugenholtzii
KEGG pathway thug00470
Organism: Thermoflexus hugenholtzii (Prokaryotes > Bacteria > Chloroflexota > Thermoflexus)
Projected from a reference pathway through KEGG orthologs, so not all of it need apply to this organism.
Only part of this genome's gene assignments is listed here.
Class: Metabolism > Metabolism of other amino acids

[Reactions]
- L-Alanine <=> D-Alanine (R00401, EC 5.1.1.1). Catalysed by alanine racemase: alr (KNN16_11805).
- D-Glutamate => UDP-N-acetylmuramoyl-L-alanyl-D-glutamate. ATP + UDP-N-acetylmuramoyl-L-alanine + D-Glutamate <=> ADP + Orthophosphate + UDP-N-acetylmuramoyl-L-alanyl-D-glutamate (R02783, EC 6.3.2.9). Catalysed by UDP-N-acetylmuramoylalanine--D-glutamate ligase: murD (KNN16_02005).
- L-Glutamate <=> D-Glutamate (R00260, EC 5.1.1.3). Catalysed by glutamate racemase: murI (KNN16_01485).
